Staphylococcus auricularis FDAARGOS_882

Carbohydrate-active enzymes of this genome, by CAZy family (locus or protein name [GenBank protein]).
Taxonomy ID: 29379
Lineage: cellular organisms; Bacteria; Bacillati; Bacillota; Bacilli; Caryophanales; Staphylococcaceae; Staphylococcus
Glycoside Hydrolases (GH) in 14 proteins; GlycosylTransferases (GT) in 16 proteins; Carbohydrate Esterases (CE) in 2 proteins; Carbohydrate-Binding Modules (CBM) in 4 proteins

GH1
  I6G39_08010 (LacG) [QPT05633.1]
GH13
  I6G39_01340 (TreC) [QPT06342.1]
  I6G39_06005 [QPT05258.1]
GH25
  I6G39_00780 [QPT07077.1]
GH32
  I6G39_03780 [QPT06768.1]
GH35
  I6G39_00240 [QPT06152.1]
GH73
  I6G39_04795 [QPT06921.1]
  I6G39_02645 [QPT06572.1]
  I6G39_10230 [QPT07151.1]
  I6G39_08050 [QPT05641.1]
  I6G39_10310 [QPT06051.1]
GH170
  I6G39_02610 [QPT06565.1]
GHnc
  I6G39_03520 [QPT06727.1]
GT2
  I6G39_09515 [QPT05911.1]
  I6G39_09795 [QPT05961.1]
  I6G39_09815 [QPT05965.1]
  I6G39_09240 [QPT05857.1]
  I6G39_09820 [QPT05966.1]
GT4
  I6G39_10595 (GtfA) [QPT06104.1]
  I6G39_02410 [QPT06526.1]
  I6G39_06245 (BshA) [QPT05303.1]
GT8
  I6G39_10590 (GtfB) [QPT06103.1]
GT26
  I6G39_09570 [QPT05921.1]
GT28
  I6G39_08190 [QPT05665.1]
  I6G39_06415 [QPT05335.1]
GT51
  I6G39_06285 [QPT05310.1]
  I6G39_04150 (SgtB) [QPT06836.1]
GT119
  I6G39_03580 [QPT06735.1]
  I6G39_07705 [QPT05575.1]
CE9
  I6G39_09255 (NagA) [QPT05860.1]
  I6G39_00215 (NagA) [QPT06147.1]
CBM50
  I6G39_00155 [QPT06136.1]
CBM50+CBM50
  I6G39_09420 [QPT05892.1]
CBM50+CBM50+CBM50
  I6G39_01305 [QPT06336.1]
CBM50+GH19
  I6G39_00160 [QPT06137.1]